Phospholipase D signaling pathway - Colobus angolensis palliatus (Angola colobus)
KEGG pathway cang04072
Organism: Colobus angolensis palliatus (Angola colobus) (Eukaryotes > Animals > Mammals > Primates)
Projected from a reference pathway through KEGG orthologs, so not all of it need apply to this organism.
Class: Environmental Information Processing > Signal transduction

## Interactions and regulation (reference wiring, genes placed by orthology)
- RALA/RALB activates PLD1/PLD2.
- PLD1/PLD2 activates Phosphatidate.
- Phosphatidate activates MTOR, SPHK2/SPHK1, RAF1 and PIP5K1A/PIP5K1C/PIP5K1B.
- RAF1 activates MAP2K1/MAP2K2 by phosphorylation.
- MAP2K1/MAP2K2 activates MAPK3/MAPK1 by phosphorylation.
- SPHK2/SPHK1 activates Sphingosine 1-phosphate.
- PIP5K1A/PIP5K1C/PIP5K1B activates 1-Phosphatidyl-D-myo-inositol 4,5-bisphosphate.
- 1-Phosphatidyl-D-myo-inositol 4,5-bisphosphate activates PLD1/PLD2.
- EGF activates EGFR group (EGFR, PDGFRA, PDGFRB, KIT, INSR).
- EGFR group activates GRB2, SHC1 group (SHC1, SHC2, SHC3, SHC4), GAB1/GAB2, PTPN11 and PIK3CD group (PIK3CD, PIK3CB, PIK3CA, PIK3R2, PIK3R3, PIK3R1).
- SHC1 group activates SOS1/SOS2.
- SOS1/SOS2 activates HRAS group (HRAS, KRAS, NRAS, MRAS, RRAS, RRAS2, 105504520 [NRAS]).
- GRB2 activates SOS1/SOS2.
- PTPN11 activates SOS1/SOS2.
- GAB1/GAB2 activates SOS1/SOS2.
- PIK3CD group activates Phosphatidylinositol-3,4,5-trisphosphate.
- Phosphatidylinositol-3,4,5-trisphosphate activates AKT1/AKT2/AKT3, ARF1 group (ARF1, ARF6, 105507601 [ARF1_2], 105508930 [ARF1_2], 105517247 [ARF1_2]) and RHOC/RHOA.
- AKT1/AKT2/AKT3 inhibits TSC1/TSC2 by phosphorylation.
- TSC1/TSC2 inhibits RHEB.
- RHEB activates MTOR.
- RHOC/RHOA activates PLD1/PLD2.
- ARF1 group activates PLD1/PLD2.
- PDGFA group (PDGFA, PDGFB, PDGFD, PDGFC) activates EGFR group.
- KITLG activates EGFR group.
- PLCG1/PLCG2 activates D-myo-Inositol 1,4,5-trisphosphate and Diacylglycerol.
- Diacylglycerol activates PRKCA.
- PRKCA activates PLD1/PLD2.
- F2 activates AGTR1 group (AGTR1, F2R, GRM1, GRM2, GRM3, GRM4, GRM5, GRM6, GRM7, GRM8, AVPR1A, AVPR1B, AVPR2, LPAR1, LPAR2, LPAR3, LPAR4, LPAR5, LPAR6, PTGFR, CXCR1, CXCR2).
- AGTR1 group indirectly activates PLCB2 group (PLCB2, PLCB1, PLCB3, PLCB4).
- AGTR1 group activates GNA12/105522480 [GNA12], GNA13 and 105506399 [GNAS]/105506400 [GNAS].
- GNA12/105522480 [GNA12] activates PTK2B.
- PTK2B activates RHOC/RHOA.
- PLCB2 group activates Diacylglycerol.
- 105506399 [GNAS]/105506400 [GNAS] activates ADCY1 group (ADCY1, ADCY2, ADCY3, ADCY4, ADCY5, ADCY6, ADCY7, ADCY8, ADCY9).
- ADCY1 group activates 3',5'-Cyclic AMP.
- 3',5'-Cyclic AMP activates RAPGEF3/105514542 [RAPGEF4].
- RAPGEF3/105514542 [RAPGEF4] activates RRAS/RRAS2.
- RRAS/RRAS2 activates PLD1/PLD2.
- GNA13 activates PIK3CG/PIK3R5/PIK3R6.
- PIK3CG/PIK3R5/PIK3R6 activates Phosphatidylinositol-3,4,5-trisphosphate.
- Phosphatidylinositol-3,4,5-trisphosphate activates CYTH3 group (CYTH3, CYTH2, CYTH1, CYTH4).
- CYTH3 group activates 105507601 [ARF1_2] group (ARF1, 105507601 [ARF1_2], 105508930 [ARF1_2], 105517247 [ARF1_2]).
- 105507601 [ARF1_2] group activates PLD1/PLD2.
- AGT activates AGTR1 group.
- 105509184 [IGH] group (105509184 [IGH], 105525086 [IGH], 105525098 [IGH], 105525110 [IGH], 105525116 [IGH]) activates FCER1A/MS4A2/FCER1G.
- FCER1A/MS4A2/FCER1G activates FYN and SYK.
- FYN activates GAB2 by phosphorylation.
- GAB2 activates PIK3CD group.
- SYK activates GAB2 by phosphorylation.
- Prostaglandin F2alpha activates AGTR1 group.
- 1-Acyl-sn-glycerol 3-phosphate activates AGTR1 group.
- L-Glutamate activates AGTR1 group.
- CXCL8 activates AGTR1 group.

## Genes
- PIP5K1A (105508867): phosphatidylinositol 4-phosphate 5-kinase type-1 alpha isoform X1 [K00889; EC 2.7.1.68]
- PIP5K1C (105512821): phosphatidylinositol 4-phosphate 5-kinase type-1 gamma [K00889; EC 2.7.1.68]
- PIP5K1B (105516620): phosphatidylinositol 4-phosphate 5-kinase type-1 beta isoform X1 [K00889; EC 2.7.1.68]
- DGKA (105500569): diacylglycerol kinase alpha isoform X1 [K00901; EC 2.7.1.107]
- DGKQ (105508057): diacylglycerol kinase theta [K00901; EC 2.7.1.107]
- DGKH (105510578): diacylglycerol kinase eta isoform X1 [K00901; EC 2.7.1.107]
- DGKI (105511160): diacylglycerol kinase iota [K00901; EC 2.7.1.107]
- DGKB (105512368): diacylglycerol kinase beta isoform X1 [K00901; EC 2.7.1.107]
- DGKK (105514975): diacylglycerol kinase kappa [K00901; EC 2.7.1.107]
- DGKD (105518860): diacylglycerol kinase delta isoform X1 [K00901; EC 2.7.1.107]
- DGKG (105519840): diacylglycerol kinase gamma isoform X1 [K00901; EC 2.7.1.107]
- DGKE (105520126): diacylglycerol kinase epsilon [K00901; EC 2.7.1.107]
- DGKZ (105527111): diacylglycerol kinase zeta isoform X1 [K00901; EC 2.7.1.107]
- PIK3CD (105507333): phosphatidylinositol 4,5-bisphosphate 3-kinase catalytic subunit delta isoform [K00922; EC 2.7.1.153]
- PIK3CB (105523405): phosphatidylinositol 4,5-bisphosphate 3-kinase catalytic subunit beta isoform [K00922; EC 2.7.1.153]
- PIK3CA (105523708): phosphatidylinositol 4,5-bisphosphate 3-kinase catalytic subunit alpha isoform [K00922; EC 2.7.1.153]
- PLPP1 (105509878): lipid phosphate phosphohydrolase 1 isoform X1 [K01080; EC 3.1.3.4, 3.1.3.113, 3.1.3.114, 3.1.3.115]
- PLPP3 (105511325): lipid phosphate phosphohydrolase 3 [K01080; EC 3.1.3.4, 3.1.3.113, 3.1.3.114, 3.1.3.115]
- PLPP2 (105527661): lipid phosphate phosphohydrolase 2 [K01080; EC 3.1.3.4, 3.1.3.113, 3.1.3.114, 3.1.3.115]
- PLD1 (105510990): phospholipase D1 [K01115; EC 3.1.4.4]
- PLD2 (105523669): phospholipase D2 [K01115; EC 3.1.4.4]
- PLCG1 (105502491): 1-phosphatidylinositol 4,5-bisphosphate phosphodiesterase gamma-1 isoform X1 [K01116; EC 3.1.4.11]
- F2 (105527120): prothrombin [K01313; EC 3.4.21.5]
- DNM1 (105504166): dynamin-1 [K01528; EC 3.6.5.5]
- DNM3 (105526347): dynamin-3 isoform X1 [K01528; EC 3.6.5.5]
- PIK3R2 (105500411): phosphatidylinositol 3-kinase regulatory subunit beta [K02649]
- PIK3R3 (105515019): phosphatidylinositol 3-kinase regulatory subunit gamma isoform X1 [K02649]
- PIK3R1 (105524169): phosphatidylinositol 3-kinase regulatory subunit alpha isoform X1 [K02649]
- PRKCA (105503488): protein kinase C alpha type [K02677; EC 2.7.11.13]
- HRAS (105503192): GTPase HRas isoform X1 [K02833]
- SOS1 (105507449): son of sevenless homolog 1 [K03099]
- SOS2 (105522392): son of sevenless homolog 2 isoform X1 [K03099]
- F2R (105524190): proteinase-activated receptor 1 [K03914]
- AGTR1 (105523879): type-1 angiotensin II receptor isoform X1 [K04166]
- CXCR1 (105504737): C-X-C chemokine receptor type 1 [K04175]
- AVPR1A (105500458): arginine vasopressin receptor 1A [K04226]
- AVPR1B (105508512): arginine vasopressin receptor 1B [K04227]
- AVPR2 (105521628): arginine vasopressin receptor 2 [K04228]
- PTGFR (105519721): prostaglandin F receptor [K04262]
- LPAR6 (105510051): lysophosphatidic acid receptor 6 [K04273]
- LPAR4 (105515608): lysophosphatidic acid receptor 4 [K04275]
- LPAR1 (105520723): lysophosphatidic acid receptor 1 isoform X1 [K04289]
- LPAR2 (105500383): lysophosphatidic acid receptor 2 [K04291]
- LPAR3 (105521796): lysophosphatidic acid receptor 3 [K04294]
- GNA12 (105522441): LOW QUALITY PROTEIN: guanine nucleotide-binding protein subunit alpha-12 [K04346]
- 105522480: guanine nucleotide-binding protein subunit alpha homolog [K04346]
- 105514542: rap guanine nucleotide exchange factor 4 isoform X1 [K04351]
- EGF (105514419): pro-epidermal growth factor isoform X1 [K04357]
- PDGFA (105522469): platelet-derived growth factor subunit A [K04359]
- EGFR (105500265): epidermal growth factor receptor [K04361; EC 2.7.10.1]
- PDGFRA (105523780): platelet-derived growth factor receptor alpha isoform X1 [K04363; EC 2.7.10.1]
- GRB2 (105513930): growth factor receptor-bound protein 2 [K04364]
- RAF1 (105519101): RAF proto-oncogene serine/threonine-protein kinase isoform X1 [K04366; EC 2.7.11.1]
- MAP2K1 (105510526): dual specificity mitogen-activated protein kinase kinase 1 [K04368; EC 2.7.12.2]
- MAP2K2 (105512832): dual specificity mitogen-activated protein kinase kinase 2 [K04369; EC 2.7.12.2]
- MAPK3 (105505634): mitogen-activated protein kinase 3 isoform X1 [K04371; EC 2.7.11.24]
- MAPK1 (105515489): mitogen-activated protein kinase 1 [K04371; EC 2.7.11.24]
- AKT1 (105518411): RAC-alpha serine/threonine-protein kinase isoform X1 [K04456; EC 2.7.11.1]
- AKT2 (105519178): RAC-beta serine/threonine-protein kinase [K04456; EC 2.7.11.1]
- AKT3 (105521497): RAC-gamma serine/threonine-protein kinase isoform X1 [K04456; EC 2.7.11.1]
- RHOC (105505346): rho-related GTP-binding protein RhoC isoform X1 [K04513]
- RHOA (105509706): transforming protein RhoA isoform X1 [K04513]
- INSR (105512899): insulin receptor isoform X1 [K04527; EC 2.7.10.1]
- GRM1 (105524250): metabotropic glutamate receptor 1 [K04603]
- GRM5 (105509299): metabotropic glutamate receptor 5 isoform X1 [K04604]
- GRM2 (105509652): metabotropic glutamate receptor 2 [K04605]
- GRM3 (105501666): metabotropic glutamate receptor 3 [K04606]
- GRM4 (105514211): metabotropic glutamate receptor 4 [K04607]
- GRM6 (105524779): metabotropic glutamate receptor 6 [K04608]
- GRM7 (105525604): metabotropic glutamate receptor 7 [K04609]
- GRM8 (105518676): metabotropic glutamate receptor 8 [K04610]
- 105506399: neuroendocrine secretory protein 55 [K04632]
- 105506400: guanine nucleotide-binding protein G(s) subunit alpha isoform X1 [K04632]
- GNA13 (105508914): guanine nucleotide-binding protein subunit alpha-13 [K04639]
- SPHK2 (105514803): sphingosine kinase 2 [K04718; EC 2.7.1.91]
- SPHK1 (105517415): sphingosine kinase 1 [K04718; EC 2.7.1.91]
- CXCR2 (105504738): C-X-C chemokine receptor type 2 [K05050]
- PDGFRB (105504227): platelet-derived growth factor receptor beta isoform X1 [K05089; EC 2.7.10.1]
- KIT (105525907): mast/stem cell growth factor receptor Kit isoform X1 [K05091; EC 2.7.10.1]
- PDGFD (105500952): platelet-derived growth factor D isoform X1 [K05450]
- PDGFC (105524451): platelet-derived growth factor C [K05450]
- KITLG (105525591): kit ligand isoform X1 [K05461]
- FYN (105506747): tyrosine-protein kinase Fyn isoform X1 [K05703; EC 2.7.10.2]
- SYK (105516007): tyrosine-protein kinase SYK isoform X1 [K05855; EC 2.7.10.2]
- PLCB2 (105505028): 1-phosphatidylinositol 4,5-bisphosphate phosphodiesterase beta-2 [K05858; EC 3.1.4.11]
- PLCB1 (105510999): 1-phosphatidylinositol 4,5-bisphosphate phosphodiesterase beta-1 [K05858; EC 3.1.4.11]
- PLCB3 (105512214): 1-phosphatidylinositol 4,5-bisphosphate phosphodiesterase beta-3 [K05858; EC 3.1.4.11]
- PLCB4 (105516588): 1-phosphatidylinositol 4,5-bisphosphate phosphodiesterase beta-4 isoform X1 [K05858; EC 3.1.4.11]
- PLCG2 (105511970): 1-phosphatidylinositol 4,5-bisphosphate phosphodiesterase gamma-2 [K05859; EC 3.1.4.11]
- PTK2B (105513663): protein-tyrosine kinase 2-beta isoform X1 [K05871; EC 2.7.10.2]
- SHC1 (105502016): SHC-transforming protein 1 isoform X1 [K06279]
- 105509184: putative V-set and immunoglobulin domain-containing-like protein IGHV4OR15-8 [K06856]
- 105525086: putative V-set and immunoglobulin domain-containing-like protein IGHV4OR15-8 isoform X1 [K06856]
- 105525098: putative V-set and immunoglobulin domain-containing-like protein IGHV4OR15-8 [K06856]
- 105525110: uncharacterized protein LOC105525110 [K06856]
- 105525116: uncharacterized protein LOC105525116 [K06856]
- MTOR (105507357): serine/threonine-protein kinase mTOR [K07203; EC 2.7.11.1]
- TSC1 (105503993): hamartin isoform X1 [K07206]
- TSC2 (105526466): tuberin [K07207]
- RHEB (105511346): GTP-binding protein Rheb [K07208]
- PTPN11 (105502317): tyrosine-protein phosphatase non-receptor type 11 [K07293; EC 3.1.3.48]
- KRAS (105515217): GTPase KRas isoform X1 [K07827]
- 105504520: GTPase NRas [K07828]
- NRAS (105505387): GTPase NRas [K07828]
- RRAS (105514862): ras-related protein R-Ras [K07829]
- RRAS2 (105520521): ras-related protein R-Ras2 [K07830]
- MRAS (105523340): ras-related protein M-Ras isoform X1 [K07831]
- RALA (105513593): ras-related protein Ral-A [K07834]
- RALB (105511507): ras-related protein Ral-B isoform X1 [K07835]
- 105507601: ADP-ribosylation factor 1 isoform X1 [K07937]
- 105508930: ADP-ribosylation factor 2-like [K07937]
- 105517247: ADP-ribosylation factor 1-like isoform X1 [K07937]
- ARF1 (105524997): ADP-ribosylation factor 1 isoform X1 [K07937]
- ARF6 (105522395): ADP-ribosylation factor 6 [K07941]
- FCER1G (105522937): high affinity immunoglobulin epsilon receptor subunit gamma [K07983]
- RAPGEF3 (105507675): Rap guanine nucleotide exchange factor 3 [K08014]
- ADCY1 (105515072): adenylate cyclase type 1 [K08041; EC 4.6.1.1]
- ADCY2 (105510962): adenylate cyclase type 2 [K08042; EC 4.6.1.1]
- ADCY3 (105518129): adenylate cyclase type 3 [K08043; EC 4.6.1.1]
- ADCY4 (105503715): adenylate cyclase type 4 [K08044; EC 4.6.1.1]
- ADCY5 (105517990): adenylate cyclase type 5 isoform X1 [K08045; EC 4.6.1.1]
- ADCY6 (105507648): adenylate cyclase type 6 isoform X1 [K08046; EC 4.6.1.1]
- ADCY7 (105514953): adenylate cyclase type 7 isoform X1 [K08047; EC 4.6.1.1]
- ADCY8 (105509064): adenylate cyclase type 8 isoform X1 [K08048; EC 4.6.1.1]
- ADCY9 (105525627): adenylate cyclase type 9 [K08049; EC 4.6.1.1]
- FCER1A (105522622): high affinity immunoglobulin epsilon receptor subunit alpha [K08089]
- MS4A2 (105527221): high affinity immunoglobulin epsilon receptor subunit beta [K08090]
- GAB2 (105509616): GRB2-associated-binding protein 2 [K08091]
- LPAR5 (105518801): lysophosphatidic acid receptor 5 [K08390]
- GAB1 (105522620): GRB2-associated-binding protein 1 isoform X1 [K09593]
- AGT (105505479): angiotensinogen isoform X1 [K09821]
- CXCL8 (105501285): interleukin-8 [K10030]
- AGPAT1 (105513783): 1-acyl-sn-glycerol-3-phosphate acyltransferase alpha [K13509; EC 2.3.1.51]
- AGPAT2 (105522805): 1-acyl-sn-glycerol-3-phosphate acyltransferase beta [K13509; EC 2.3.1.51]
- AGPAT4 (105506724): 1-acyl-sn-glycerol-3-phosphate acyltransferase delta [K13523; EC 2.3.1.51, 2.3.1.-]
- AGPAT3 (105520405): LOW QUALITY PROTEIN: 1-acyl-sn-glycerol-3-phosphate acyltransferase gamma [K13523; EC 2.3.1.51, 2.3.1.-]
- PLA2G4A (105506150): cytosolic phospholipase A2 isoform X1 [K16342; EC 3.1.1.4]
- PLA2G4F (105511116): cytosolic phospholipase A2 zeta [K16342; EC 3.1.1.4]
- PLA2G4C (105514894): cytosolic phospholipase A2 gamma [K16342; EC 3.1.1.4]
- PLA2G4B (105525430): cytosolic phospholipase A2 beta [K16342; EC 3.1.1.4]
- PLA2G4E (105525434): cytosolic phospholipase A2 epsilon [K16342; EC 3.1.1.4]
- PLA2G4D (105525436): cytosolic phospholipase A2 delta [K16342; EC 3.1.1.4]
- PDGFB (105527767): platelet-derived growth factor subunit B [K17386]
- SHC2 (105527663): SHC-transforming protein 2 [K17447]
- SHC3 (105516026): SHC-transforming protein 3 [K17448]
- SHC4 (105502189): SHC-transforming protein 4 [K17449]
- CYTH3 (105506307): cytohesin-3 [K18441]
- CYTH2 (105514887): cytohesin-2 [K18441]
- CYTH1 (105521638): cytohesin-1 [K18441]
- CYTH4 (105527806): cytohesin-4 isoform X1 [K18441]
- AGPAT5 (105525753): 1-acyl-sn-glycerol-3-phosphate acyltransferase epsilon [K19007; EC 2.3.1.51]
- PIK3CG (105516130): phosphatidylinositol 4,5-bisphosphate 3-kinase catalytic subunit gamma isoform [K21289; EC 2.7.1.153]
- PIK3R5 (105523658): phosphoinositide 3-kinase regulatory subunit 5 [K21290]
- PIK3R6 (105523698): phosphoinositide 3-kinase regulatory subunit 6 [K21290]
- DNM2 (105520855): dynamin-2 [K23484; EC 3.6.5.5]
